Glycine biosynthesis in Roseomonas mucosa

Class: Amino-acid biosynthesis. Proteins placed by automatic annotation (unreviewed entries).

Sub-pathway: glycine from L-serine
Step 1 of 1: glycine hydroxymethyltransferase (EC 2.1.2.1). Genes: glyA (APZ41_004585, A0A1S8D8X9)
  (6R)-5,10-methylene-5,6,7,8-tetrahydrofolate + glycine + H2O = (6S)-5,6,7,8-tetrahydrofolate + L-serine [RHEA:15481]
